Organism: Bartonella grahamii as4aup. Proteins placed by automatic annotation (unreviewed entries).

Sub-pathway: 7,8-dihydroneopterin triphosphate from GTP
Step 1 of 1: GTP cyclohydrolase I (EC 3.5.4.16). Genes: folE (Bgr_11330, C6ADY3)
  GTP + H2O = 7,8-dihydroneopterin 3'-triphosphate + formate + H(+) [RHEA:17473]

Pathway: 7,8-dihydroneopterin triphosphate biosynthesis (cofactor biosynthesis) in Bartonella grahamii as4aup.
